L-arginine degradation via ADI pathway in Pseudomonas knackmussii B13

Class: Amino-acid degradation. Proteins placed by automatic annotation (unreviewed entries).

Sub-pathway: carbamoyl phosphate from L-arginine
Step 1 of 2: arginine deiminase (EC 3.5.3.6). Genes: arcA (PKB_5507, A0A024HQG1)
  L-arginine + H2O = L-citrulline + NH4(+) [RHEA:19597]
